Butanoate metabolism - Vreelandella piezotolerans
KEGG pathway hpiz00650
Organism: Vreelandella piezotolerans (Prokaryotes > Bacteria > other Gammaproteobacteria > Vreelandella)
Projected from a reference pathway through KEGG orthologs, so not all of it need apply to this organism.
Class: Metabolism > Carbohydrate metabolism

GABA (gamma-Aminobutyrate) shunt (module M00027, partly present):
1. L-Glutamate => 4-Aminobutanoate. Reaction R00261. No gene is listed for this step.
2. 4-Aminobutanoate <=> Succinate semialdehyde. 4-Aminobutanoate + 2-Oxoglutarate <=> Succinate semialdehyde + L-Glutamate (R01648, EC 2.6.1.19). Catalysed by 4-aminobutyrate aminotransferase / (S)-3-amino-2-methylpropionate transaminase / 5-aminovalerate transaminase: gabT (GYM47_15795), gabT (GYM47_03525).
3. Succinate semialdehyde => Succinate. Succinate semialdehyde + NAD+ + H2O <=> Succinate + NADH + H+ (R00713, EC 1.2.1.16). Catalysed by succinate-semialdehyde dehydrogenase / glutarate-semialdehyde dehydrogenase: GYM47_12945, GYM47_15800, GYM47_09295. Alternatively: Succinate semialdehyde + NADP+ + H2O <=> Succinate + NADPH + H+ (R00714, EC 1.2.1.16, 1.2.1.79). Catalysed by succinate-semialdehyde dehydrogenase / glutarate-semialdehyde dehydrogenase: GYM47_12945, GYM47_15800, GYM47_09295.

Ketone body biosynthesis, acetyl-CoA => acetoacetate/3-hydroxybutyrate/acetone (module M00088, partly present):
1. Acetyl-CoA <=> Acetoacetyl-CoA. 2 Acetyl-CoA <=> CoA + Acetoacetyl-CoA (R00238, EC 2.3.1.9). Catalysed by acetyl-CoA C-acetyltransferase: GYM47_01795, GYM47_06465, GYM47_06570.
2. Acetoacetyl-CoA + Acetyl-CoA => (S)-3-Hydroxy-3-methylglutaryl-CoA. Reaction R01978. No gene is listed for this step.
3. (S)-3-Hydroxy-3-methylglutaryl-CoA => Acetoacetate + Acetyl-CoA. (S)-3-Hydroxy-3-methylglutaryl-CoA <=> Acetyl-CoA + Acetoacetate (R01360, EC 4.1.3.4). Catalysed by hydroxymethylglutaryl-CoA lyase: GYM47_16450, GYM47_10070.
4. Acetoacetate <=> (R)-3-Hydroxybutanoate. (R)-3-Hydroxybutanoate + NAD+ <=> Acetoacetate + NADH + H+ (R01361, EC 1.1.1.30). Catalysed by 3-hydroxybutyrate dehydrogenase: GYM47_08950.
5. From the product of step 3: Acetoacetate => Acetone. Reaction R01366. No gene is listed for this step.

Further reactions:
Acetoacetate <=> Acetoacetyl-CoA. Succinyl-CoA + Acetoacetate <=> Succinate + Acetoacetyl-CoA (R00410, EC 2.8.3.5). Catalysed by 3-oxoacid CoA-transferase subunit A: GYM47_08975; 3-oxoacid CoA-transferase subunit B: GYM47_08970.
Succinate <=> Fumarate. Quinone + Succinate <=> Hydroquinone + Fumarate (R02164, EC 1.3.5.1). Catalysed by succinate dehydrogenase flavoprotein subunit: GYM47_05110; succinate dehydrogenase iron-sulfur subunit: GYM47_05115; succinate dehydrogenase cytochrome b subunit: sdhC (GYM47_05100); succinate dehydrogenase membrane anchor subunit: sdhD (GYM47_05105); succinate dehydrogenase flavoprotein subunit: frdA (GYM47_15745); succinate dehydrogenase iron-sulfur subunit: GYM47_15740; succinate dehydrogenase subunit C: GYM47_15735; succinate dehydrogenase subunit D: GYM47_15730.
(R)-Malate <=> Pyruvate. (R)-Malate + NAD+ <=> Pyruvate + CO2 + NADH + H+ (R00215, EC 1.1.1.83). Catalysed by tartrate dehydrogenase/decarboxylase / D-malate dehydrogenase: GYM47_12175.
Pyruvate => (S)-2-Acetolactate. (S)-2-Acetolactate + CO2 <=> 2 Pyruvate (R00226, EC 2.2.1.6). Catalysed by acetolactate synthase I/II/III large subunit: GYM47_14790, GYM47_15210; acetolactate synthase I/III small subunit: ilvN (GYM47_14785).
(R)-Acetoin <=> (R,R)-Butane-2,3-diol. (R,R)-Butane-2,3-diol + NAD+ <=> (R)-Acetoin + NADH + H+ (R02946, EC 1.1.1.4). Catalysed by (R,R)-butanediol dehydrogenase / meso-butanediol dehydrogenase / diacetyl reductase: GYM47_07215.
Diacetyl => (R)-Acetoin. (R)-Acetoin + NAD+ <=> Diacetyl + NADH + H+ (R02855, EC 1.1.1.303). Catalysed by (R,R)-butanediol dehydrogenase / meso-butanediol dehydrogenase / diacetyl reductase: GYM47_07215.
Crotonoyl-CoA => Butanoyl-CoA. Butanoyl-CoA + NAD+ <=> Crotonoyl-CoA + NADH + H+ (R01171, EC 1.3.1.44). Catalysed by enoyl-[acyl-carrier protein] reductase / trans-2-enoyl-CoA reductase (NAD+): GYM47_12785.
Crotonoyl-CoA <=> (S)-3-Hydroxybutanoyl-CoA. (S)-3-Hydroxybutanoyl-CoA <=> Crotonoyl-CoA + H2O (R03026, EC 4.2.1.150, 4.2.1.17). Catalysed by short-chain-enoyl-CoA hydratase: GYM47_09830, GYM47_13930, GYM47_04785; 3-hydroxyacyl-CoA dehydrogenase / enoyl-CoA hydratase / 3-hydroxybutyryl-CoA epimerase / enoyl-CoA isomerase: fadB (GYM47_06610).
(S)-3-Hydroxybutanoyl-CoA <=> Acetoacetyl-CoA. (S)-3-Hydroxybutanoyl-CoA + NAD+ <=> Acetoacetyl-CoA + NADH + H+ (R01975, EC 1.1.1.35). Catalysed by 3-hydroxyacyl-CoA dehydrogenase / enoyl-CoA hydratase / 3-hydroxybutyryl-CoA epimerase / enoyl-CoA isomerase: fadB; 3-hydroxyacyl-CoA dehydrogenase: GYM47_08340.
(S)-3-Hydroxybutanoyl-CoA <=> Acetoacetyl-CoA. (S)-3-Hydroxybutanoyl-CoA + NADP+ <=> Acetoacetyl-CoA + NADPH + H+ (R01976, EC 1.1.1.157). Catalysed by 3-hydroxybutyryl-CoA dehydrogenase: GYM47_04780, GYM47_08285.
(S)-3-Hydroxybutanoyl-CoA <=> (R)-3-Hydroxybutanoyl-CoA (R03276, EC 5.1.2.3). Catalysed by 3-hydroxyacyl-CoA dehydrogenase / enoyl-CoA hydratase / 3-hydroxybutyryl-CoA epimerase / enoyl-CoA isomerase: fadB.
(R)-3-Hydroxybutanoyl-CoA <=> Acetoacetyl-CoA. (R)-3-Hydroxybutanoyl-CoA + NADP+ <=> Acetoacetyl-CoA + NADPH + H+ (R01977, EC 1.1.1.36). Catalysed by acetoacetyl-CoA reductase: phbB (GYM47_02380).
(R)-3-Hydroxybutanoyl-CoA <=> Poly-beta-hydroxybutyrate. n (R)-3-Hydroxybutanoyl-CoA <=> Poly-beta-hydroxybutyrate + n CoA (R04254, EC 2.3.1.304). Catalysed by poly[(R)-3-hydroxyalkanoate] polymerase subunit PhaC: phaC (GYM47_05820).
2-Hydroxyglutarate <=> 2-Hydroxyglutaryl-CoA. Acetyl-CoA + 2-Hydroxyglutarate <=> Acetate + 2-Hydroxyglutaryl-CoA (R04000, EC 2.8.3.12). Catalysed by glutaconate CoA-transferase, subunit A: GYM47_17250; glutaconate CoA-transferase, subunit B: GYM47_17245.
Glutaconyl-1-CoA => Crotonoyl-CoA. Glutaconyl-1-CoA <=> Crotonoyl-CoA + CO2 (R03028, EC 1.3.8.6, 7.2.4.5). Catalysed by carboxybiotin decarboxylase: GYM47_03710.
meso-2,3-Butanediol <=> (S)-Acetoin. meso-2,3-Butanediol + NAD+ <=> (S)-Acetoin + NADH + H+ (R10504, EC 1.1.1.-). Catalysed by (R,R)-butanediol dehydrogenase / meso-butanediol dehydrogenase / diacetyl reductase: GYM47_07215.
